A KEGG organism pathway
Organism: Arcobacter roscoffensis (Prokaryotes > Bacteria > Campylobacterota > Arcobacter)
The steps and any description are KEGG's general ones. This genome's genes are matched to them by orthology.

[Reaction sequence 1 (genes listed for only part of it)]
Step 1: CO2 + D-Ribulose 1,5-bisphosphate => 3-Phospho-D-glycerate. Reaction R00024. No gene is listed for this step.
Step 2: 3-Phospho-D-glycerate => 3-Phospho-D-glyceroyl phosphate. ATP + 3-Phospho-D-glycerate <=> ADP + 3-Phospho-D-glyceroyl phosphate (R01512, EC 2.7.2.3). Catalysed by phosphoglycerate kinase: NJU99_01505.
Step 3: 3-Phospho-D-glyceroyl phosphate => D-Glyceraldehyde 3-phosphate. D-Glyceraldehyde 3-phosphate + Orthophosphate + NAD+ <=> 3-Phospho-D-glyceroyl phosphate + NADH + H+ (R01061, EC 1.2.1.12, 1.2.1.59). Catalysed by glyceraldehyde 3-phosphate dehydrogenase (phosphorylating): gap (NJU99_01500); glyceraldehyde-3-phosphate dehydrogenase (NAD(P)+) (phosphorylating): NJU99_00880. Alternatively: D-Glyceraldehyde 3-phosphate + Orthophosphate + NADP+ <=> 3-Phospho-D-glyceroyl phosphate + NADPH + H+ (R01063, EC 1.2.1.59). Catalysed by glyceraldehyde-3-phosphate dehydrogenase (NAD(P)+) (phosphorylating): NJU99_00880.
Step 4: D-Glyceraldehyde 3-phosphate <=> Glycerone phosphate (R01015, EC 5.3.1.1). Catalysed by triosephosphate isomerase (TIM): NJU99_01510.
Step 5: D-Glyceraldehyde 3-phosphate + Glycerone phosphate => D-Fructose 1,6-bisphosphate. D-Fructose 1,6-bisphosphate <=> Glycerone phosphate + D-Glyceraldehyde 3-phosphate (R01068, EC 4.1.2.13). Catalysed by fructose-bisphosphate aldolase, class II: fbaA (NJU99_02485).
Step 6: D-Fructose 1,6-bisphosphate => D-Fructose 6-phosphate. D-Fructose 1,6-bisphosphate + H2O <=> D-Fructose 6-phosphate + Orthophosphate (R00762, EC 3.1.3.11). Catalysed by fructose-1,6-bisphosphatase I: NJU99_07825.
Step 7: D-Fructose 6-phosphate + D-Glyceraldehyde 3-phosphate <=> D-Erythrose 4-phosphate + D-Xylulose 5-phosphate (R01067, EC 2.2.1.1). Catalysed by transketolase: tkt (NJU99_13735), NJU99_14165.
Step 8: D-Erythrose 4-phosphate + Glycerone phosphate => Sedoheptulose 1,7-bisphosphate. Sedoheptulose 1,7-bisphosphate <=> Glycerone phosphate + D-Erythrose 4-phosphate (R01829, EC 4.1.2.13). Catalysed by fructose-bisphosphate aldolase, class II: fbaA.
Step 9: From the product of step 7: D-Erythrose 4-phosphate + D-Fructose 6-phosphate => Sedoheptulose 7-phosphate + D-Glyceraldehyde 3-phosphate. Sedoheptulose 7-phosphate + D-Glyceraldehyde 3-phosphate <=> D-Erythrose 4-phosphate + D-Fructose 6-phosphate (R08575, EC 2.2.1.2). Catalysed by transaldolase: NJU99_13460.
Step 10: From the product of step 8: Sedoheptulose 1,7-bisphosphate => Sedoheptulose 7-phosphate. Reaction R01845. No gene is listed for this step.
Step 11: Sedoheptulose 7-phosphate + D-Glyceraldehyde 3-phosphate <=> D-Ribose 5-phosphate + D-Xylulose 5-phosphate (R01641, EC 2.2.1.1). Catalysed by transketolase: tkt, NJU99_14165.
Step 12: D-Ribose 5-phosphate <=> D-Ribulose 5-phosphate (R01056, EC 5.3.1.6). Catalysed by ribose 5-phosphate isomerase B: rpiB (NJU99_04185).
Step 13: From the product of step 11: D-Xylulose 5-phosphate => D-Ribulose 5-phosphate. D-Ribulose 5-phosphate <=> D-Xylulose 5-phosphate (R01529, EC 5.1.3.1). Catalysed by ribulose-phosphate 3-epimerase: rpe (NJU99_10215).
Step 14: D-Ribulose 5-phosphate => D-Ribulose 1,5-bisphosphate. Reaction R01523. No gene is listed for this step.

[Further reactions]
* Oxaloacetate => (S)-Malate. (S)-Malate + NAD+ <=> Oxaloacetate + NADH + H+ (R00342, EC 1.1.1.37). Catalysed by malate dehydrogenase: mdh (NJU99_09135).
* Oxaloacetate => Phosphoenolpyruvate. ATP + Oxaloacetate <=> ADP + Phosphoenolpyruvate + CO2 (R00341, EC 4.1.1.49). Catalysed by phosphoenolpyruvate carboxykinase (ATP): pckA (NJU99_07785).
* (S)-Malate <=> Pyruvate + CO2. (S)-Malate + NADP+ <=> Pyruvate + CO2 + NADPH + H+ (R00216, EC 1.1.1.40). Catalysed by malate dehydrogenase (oxaloacetate-decarboxylating)(NADP+): NJU99_08280.

The pathway described above: Carbon fixation in photosynthetic organisms - Arcobacter roscoffensis
KEGG pathway aros00710
Class: Metabolism > Energy metabolism
